Organism: Parahoeflea halophila. Proteins placed by automatic annotation (unreviewed entries).

Sub-pathway: CoA from (R)-pantothenate
Step 1 of 5: pantothenate kinase (EC 2.7.1.33). Genes: coaA (SAMN05877838_1865, A0A286IC81)
  (R)-pantothenate + ATP = (R)-4'-phosphopantothenate + ADP + H(+) [RHEA:16373]
Step 3 of 5: phosphopantothenoylcysteine decarboxylase (EC 4.1.1.36); phosphopantothenate--cysteine ligase (CTP) (EC 6.3.2.5). Genes: coaBC (SAMN05877838_2820, A0A286ICR9)
  N-[(R)-4-phosphopantothenoyl]-L-cysteine + H(+) = (R)-4'-phosphopantetheine + CO2 [RHEA:16793]
  (R)-4'-phosphopantothenate + L-cysteine + CTP = N-[(R)-4-phosphopantothenoyl]-L-cysteine + CMP + diphosphate + H(+) [RHEA:19397]
Step 4 of 5: pantetheine-phosphate adenylyltransferase (EC 2.7.7.3). Genes: coaD (SAMN05877838_3859, A0A286IHR0)
  (R)-4'-phosphopantetheine + ATP + H(+) = 3'-dephospho-CoA + diphosphate [RHEA:19801]
Step 5 of 5: dephospho-CoA kinase (EC 2.7.1.24). Genes: coaE (SAMN05877838_1846, A0A286IA36)
  3'-dephospho-CoA + ATP = ADP + CoA + H(+) [RHEA:18245]

Pathway: coenzyme A biosynthesis (cofactor biosynthesis) in Parahoeflea halophila.
